Organism: Terrisporobacter hibernicus MCA3, genome GCF_020809405.1 (Clostridia); 1 of 9 orthologous groups of one pathway present.

- UbiG, 2-polyprenyl-6-hydroxyphenol methylase (COG2227; EC 2.1.1.222): JW646_RS19100 (WP_148556815.1, 256 aa)
Not found in this genome: UbiC (COG3161), UbiA (COG0382), UbiD (COG0043), UbiX (COG0163), UbiH (COG0654), AarF (COG0661), COQ7 (COG2941), COQ4 (COG5031)

Pathway or system: Ubiquinone biosynthesis.
